Gluconeogenesis in Perkinsus marinus ATCC 50983

Class: Carbohydrate biosynthesis. Proteins placed by automatic annotation (unreviewed entries).

Member: triose-phosphate isomerase (EC 5.3.1.1). Genes: Pmar_PMAR023642 (C5KCW7), Pmar_PMAR023322 (C5KK87), Pmar_PMAR015696 (C5KNP0), Pmar_PMAR001137 (C5KSY9), Pmar_PMAR010993 (C5L5U8), Pmar_PMAR010994 (C5L5U9), Pmar_PMAR002963 (C5LR08)
  D-glyceraldehyde 3-phosphate = dihydroxyacetone phosphate [RHEA:18585]
Member: phosphoenolpyruvate carboxykinase (ATP) (EC 4.1.1.49). Genes: Pmar_PMAR026716 (C5K5W5), Pmar_PMAR003455 (C5KHD2), Pmar_PMAR010606 (C5KX30), Pmar_PMAR016477 (C5LXI1)
  oxaloacetate + ATP = phosphoenolpyruvate + ADP + CO2 [RHEA:18617]
